A KEGG organism pathway
Organism: Serratia quinivorans (Prokaryotes > Bacteria > Enterobacteria > Serratia)
Derived from the reference map by orthology, which does not show that the pathway is active here.
Only part of this genome's gene assignments is listed here.

Reactions:
- Daidzin => Daidzein. Daidzin + H2O <=> Daidzein + beta-D-Glucose (R13051, EC 3.2.1.21). Catalysed by beta-glucosidase: bglX (E4343_09300).
- Genistin => Genistein. Genistin + H2O <=> Genistein + beta-D-Glucose (R13052, EC 3.2.1.21). Catalysed by beta-glucosidase: bglX.
- Isoquercitrin => Quercetin. Isoquercitrin + H2O <=> Quercetin + beta-D-Glucose (R13065, EC 3.2.1.21). Catalysed by beta-glucosidase: bglX.
- Naringenin 7-O-beta-D-glucoside => Naringenin. Naringenin 7-O-beta-D-glucoside + H2O <=> Naringenin + beta-D-Glucose (R13081, EC 3.2.1.21). Catalysed by beta-glucosidase: bglX.

Name of this pathway: Degradation of flavonoids - Serratia quinivorans
KEGG pathway squ00946
Class: Metabolism > Biosynthesis of other secondary metabolites
